Pentose phosphate pathway in Ammonifex thiophilus

Class: Carbohydrate degradation. Proteins placed by automatic annotation (unreviewed entries).

Sub-pathway: D-glyceraldehyde 3-phosphate and beta-D-fructose 6-phosphate from D-ribose 5-phosphate and D-xylulose 5-phosphate (non-oxidative stage)
Step 2 of 3: transaldolase (EC 2.2.1.2). Genes: fsa (DXX99_02730, A0A3D8P760), fsa (DXX99_00290, A0A3D8P7P8)
  D-sedoheptulose 7-phosphate + D-glyceraldehyde 3-phosphate = D-erythrose 4-phosphate + beta-D-fructose 6-phosphate [RHEA:17053]
